EMBL GEMs Pseudooceanicola batsensis HTCC2597: Coenzymes and prosthetic groups
Organism: Pseudooceanicola batsensis HTCC2597
4 reactions and 3 genes.
The model file names no subsystems; reactions are grouped by the subsystem or pathway that their identifiers have in BiGG, VMH, KEGG or MetaCyc, so a group may be only a fragment of its pathway.

- 5-amino-1-(5-phospho-D-ribosyl)imidazole + H2O -> 4-Amino-5-hydroxymethyl-2-methylpyrimidine + Glycolaldehyde + 0.5 O2 + Phosphate in the cytosol. 4 amino 5 hydroxymethyl 2 methylpyrimidine synthetase, encoded by WP_040608785.1.
- 2 S-Adenosyl-L-methionine + Uroporphyrinogen III -> 2 S-Adenosyl-L-homocysteine + 2 H+ + Dihydrosirohydrochlorin in the cytosol. Uroporphyrinogen methyltransferase (EC 2.1.1.107), encoded by WP_040609218.1.
- NAD+ + Dihydrosirohydrochlorin -> H+ + NADH + Sirohydrochlorin in the cytosol. Sirohydrochlorin dehydrogenase  NAD (EC 1.3.1.76), no gene assigned.
- Fe2+ + Sirohydrochlorin -> 2 H+ + Siroheme in the cytosol. Sirohydrochlorin ferrochetalase (EC 4.99.1.4), encoded by WP_009806272.1.